Protein modification > acetylation > NatA N-terminal acetylase complex
Musa acuminata, MapMan bin assignment (PLAZA 5.0)

Identifier: 18.2.1
Parent bin: Protein modification > acetylation
Child terms with annotated genes: Protein modification > acetylation > NatA N-terminal acetylase complex > catalytic component NAA10 (2); Protein modification > acetylation > NatA N-terminal acetylase complex > auxiliary component NAA15 (2)

Protein modification > acetylation > NatA N-terminal acetylase complex > catalytic component NAA10 (2):
Ma05_g03660, Ma04_g18730

Protein modification > acetylation > NatA N-terminal acetylase complex > auxiliary component NAA15 (2):
Ma03_g15780, Ma09_g02950
